FMN biosynthesis in Streptomyces typhae

Class: Cofactor biosynthesis. Proteins placed by automatic annotation (unreviewed entries).

Sub-pathway: FMN from riboflavin (ATP route)
Step 1 of 1: riboflavin kinase (EC 2.7.1.26); FAD synthase (EC 2.7.7.2). Genes: GPA10_40195 (A0A6L6XC35)
  riboflavin + ATP = FMN + ADP + H(+) [RHEA:14357]
  FMN + ATP + H(+) = FAD + diphosphate [RHEA:17237]
